# Hcls1
Organism: Mus musculus (translated from human by orthology)
Evidence: text mining, prediction, high-throughput screens or automatic expansion of pathway diagrams; not curated as such by hand
Identifier: P49710
Protein name: Hematopoietic lineage cell-specific protein

Text-mined or predicted regulation:
- Csf1r (Macrophage colony-stimulating factor 1 receptor) acts on Hcls1 [NetworKIN; PMID 17570479]
- Cxcr4 acts on Hcls1 [REACH; PMID 25359136]
- Egfr (Epidermal growth factor receptor) acts on Hcls1 [NetworKIN; PMID 17570479]
- Mapk9 (Mitogen-activated protein kinase 9) acts on Hcls1 [NetworKIN; PMID 17570479]
- Wnt5a (Protein Wnt-5a) acts on Hcls1 [REACH; PMID 28465529]
- Signalling regulators without a cited paper, each acts on Hcls1: Src [Li2012]
- Transcription factors without a cited paper, each regulates transcription of Hcls1: Cebpa, Ets1, Sox2, Stat1 [PAZAR, DoRothEA confidence D]; Cebpb, Ep300, Fos, Jun, Jund, Max [ENCODE-distal]; Spi1 [ARACNe-GTEx, PAZAR, DoRothEA confidence D]
- Phosphorylation at Tyr103 by Dyrk1b [PhosphoNetworks]; Fgfr4 [PhosphoNetworks]
- Phosphorylation at Tyr140 by Dyrk1b [PhosphoNetworks]; Fgfr4 [PhosphoNetworks]
- Phosphorylation at Tyr198 by Wee1 [PhosphoNetworks]
- Phosphorylation at Tyr222 by Tnni3k [PhosphoNetworks]; Tyk2 [PhosphoNetworks]
- Phosphorylation at Ser275 by Mapk9 [KEA; PMID 17570479]
- Phosphorylation at Tyr364 by Lyn [KEA, PhosphoNetworks; PMID 17570479]; Syk [PhosphoNetworks]; Fgr [PhosphoNetworks]; Dyrk3 [PhosphoNetworks]; Fgfr1 [PhosphoNetworks]; Fyn [PhosphoNetworks]
- Phosphorylation at Tyr388 by Cxcr4 [REACH; PMID 25359136]; Wnt5a [REACH; PMID 28465529]; Csf1r [KEA; PMID 17570479]; Egfr [KEA; PMID 17570479]; Src [Li2012]; Dyrk3 [PhosphoNetworks]; Fyn [PhosphoNetworks]
- Phosphorylation at Tyr405 by Csf1r [KEA; PMID 17570479]; Egfr [KEA; PMID 17570479]; Src [Li2012]; Dyrk3 [PhosphoNetworks]; Fgfr1 [PhosphoNetworks]; Fyn [PhosphoNetworks]